N-acetylmuramate degradation in Veronia pacifica

Class: Amino-sugar metabolism. Proteins placed by automatic annotation (unreviewed entries).

Member: N-acetylmuramic acid 6-phosphate etherase (EC 4.2.1.126). Genes: murQ (A8L45_11925, A0A1C3EIE4)
  N-acetyl-D-muramate 6-phosphate + H2O = N-acetyl-D-glucosamine 6-phosphate + (R)-lactate [RHEA:26410]
